A KEGG organism pathway
Organism: Paraburkholderia xenovorans LB400 (Prokaryotes > Bacteria > Betaproteobacteria > Paraburkholderia)
Derived from the reference map by orthology, which does not show that the pathway is active here.

Reaction sequence 1:
1) D-Glucose 1-phosphate => ADP-glucose. ATP + D-Glucose 1-phosphate <=> Diphosphate + ADP-glucose (R00948, EC 2.7.7.27). Catalysed by glucose-1-phosphate adenylyltransferase: glgC (DR64_615).
2) ADP-glucose => Amylose. ADP-glucose + Amylose <=> ADP + Amylose (R02421, EC 2.4.1.21). Catalysed by starch synthase: glgA (DR64_616), glgA (DR64_6592).
3) Amylose <=> Starch (R02110, EC 2.4.1.18). Catalysed by 1,4-alpha-glucan branching enzyme: glgB (DR64_5192).
4) Starch => Maltodextrin. Starch + n H2O <=> (n+1) Maltodextrin (R11261, EC 3.2.1.68). Catalysed by isoamylase: glgX (DR64_5193), glgX (DR64_6629).
5) Maltodextrin <=> 1-alpha-D-[(1->4)-alpha-D-Glucosyl](n-1)-alpha-D-glucopyranoside (R01824, EC 5.4.99.15). Catalysed by (1->4)-alpha-D-glucan 1-alpha-D-glucosylmutase: treY (DR64_5196).
6) 1-alpha-D-[(1->4)-alpha-D-Glucosyl](n-1)-alpha-D-glucopyranoside => alpha,alpha-Trehalose. 1-alpha-D-[(1->4)-alpha-D-Glucosyl](n-1)-alpha-D-glucopyranoside + H2O <=> alpha,alpha-Trehalose + Maltodextrin (R11256, EC 3.2.1.141). Catalysed by maltooligosyltrehalose trehalohydrolase: treZ (DR64_5194).

Reaction sequence 2:
1) Starch => D-Glucose 1-phosphate. Starch + Orthophosphate <=> Amylose + D-Glucose 1-phosphate (R02111, EC 2.4.1.1). Catalysed by glycogen phosphorylase: glgP (DR64_4531); 4-alpha-glucanotransferase: malQ (DR64_5195).
2) D-Glucose 1-phosphate <=> D-Glucose 6-phosphate (R08639, EC 5.4.2.2). Catalysed by phosphoglucomutase: pgm (DR64_6826), pgm (DR64_7902); phosphomannomutase / phosphoglucomutase: DR64_1393.

Further reactions:
* D-Glucose 1-phosphate => UDP-glucose. UTP + D-Glucose 1-phosphate <=> Diphosphate + UDP-glucose (R00289, EC 2.7.7.9). Catalysed by UTP--glucose-1-phosphate uridylyltransferase: galU (DR64_3495), galU (DR64_4377), galU (DR64_7043), galU (DR64_8705).
* D-Glucose => D-Glucose 6-phosphate. ATP + D-Glucose <=> ADP + D-Glucose 6-phosphate (R00299, EC 2.7.1.2). Catalysed by glucokinase: glk (DR64_1155).
* D-Glucose 6-phosphate <=> D-Fructose 6-phosphate (R00771, EC 5.3.1.9). Catalysed by glucose-6-phosphate isomerase: DR64_4436.
* UDP-glucose + D-Glucose 6-phosphate => alpha,alpha'-Trehalose 6-phosphate. UDP-glucose + alpha-D-Glucose 6-phosphate <=> UDP + alpha,alpha'-Trehalose 6-phosphate (R02737, EC 2.4.1.15). Catalysed by trehalose 6-phosphate synthase: otsA (DR64_1074), otsA (DR64_3401), otsA (DR64_4405), otsA (DR64_7601).
* alpha,alpha'-Trehalose 6-phosphate => alpha,alpha-Trehalose. alpha,alpha'-Trehalose 6-phosphate + H2O <=> alpha,alpha-Trehalose + Orthophosphate (R02778, EC 3.1.3.12). Catalysed by trehalose 6-phosphate phosphatase: otsB (DR64_3400).
* alpha-Maltose 1-phosphate => Amylose. alpha-Maltose 1-phosphate + Amylose(n) <=> Orthophosphate + Amylose(n+2) (R09994, EC 2.4.99.16). Catalysed by starch synthase (maltosyl-transferring): DR64_5190.
* Cellobiose => D-Glucose. Cellobiose + H2O <=> 2 D-Glucose (R00306, EC 3.2.1.21). Catalysed by beta-glucosidase: DR64_7385.
* Cellodextrin => Cellobiose + D-Glucose. Cellodextrin + (n-2) H2O <=> (n-2) D-Glucose + Cellobiose (R02887, EC 3.2.1.21). Catalysed by beta-glucosidase: DR64_7385.
* Starch <=> Dextrin + Maltose (R02112, EC 3.2.1.1). Catalysed by maltose alpha-D-glucosyltransferase / alpha-amylase: treS (DR64_5191).
* Maltose <=> alpha,alpha-Trehalose (R01557, EC 5.4.99.16). Catalysed by maltose alpha-D-glucosyltransferase / alpha-amylase: treS.
* Maltose => D-Glucose + Amylose. Amylose + n D-Glucose <=> n Maltose (R05196, EC 2.4.1.25). Catalysed by 4-alpha-glucanotransferase: malQ.
* Maltodextrin => Maltose. Maltodextrin + H2O <=> Maltose (R11262, EC 3.2.1.1). Catalysed by maltose alpha-D-glucosyltransferase / alpha-amylase: treS.
* D-Fructose => D-Fructose 6-phosphate. ATP + D-Fructose <=> ADP + D-Fructose 6-phosphate (R00760, EC 2.7.1.4). Catalysed by fructokinase: DR64_1963.
* UDP-glucose => Cellulose. UDP-glucose + Cellulose <=> UDP + Cellulose (R02889, EC 2.4.1.12). Catalysed by cellulose synthase (UDP-forming): bcsA (DR64_7342).
* beta-D-Glucoside => D-Glucose. beta-D-Glucoside + H2O <=> D-Glucose + ROH (R03527, EC 3.2.1.21). Catalysed by beta-glucosidase: DR64_7385.

Compounds on the reference map, across all species:
UDP-glucose; D-Glucose; D-Fructose 6-phosphate; Sucrose; D-Glucose 6-phosphate; D-Fructose; D-Glucose 1-phosphate; Cellobiose; Maltose; Isomaltose; Starch; Dextran; GDP-glucose; ADP-glucose; CDP-glucose; beta-D-Glucose 1-phosphate; alpha,alpha'-Trehalose 6-phosphate; Amylose; Dextrin; Cellulose; beta-D-Glucoside; 1,3-beta-D-Glucan; Cyclomaltodextrin; alpha,alpha-Trehalose; alpha-D-Glucose 1,6-bisphosphate; Levanbiose; Cellodextrin; Maltodextrin; Sucrose 6'-phosphate; Maltose 6'-phosphate; (2,1-beta-D-Fructosyl)n; 6-Phospho-beta-D-glucosyl-(1,4)-D-glucose; 3-Ketosucrose; Levan; 1-alpha-D-[(1->4)-alpha-D-Glucosyl](n-1)-alpha-D-glucopyranoside; Sucrose 6-phosphate; alpha-Maltose 1-phosphate

The pathway described above: Starch and sucrose metabolism - Paraburkholderia xenovorans LB400
KEGG pathway bxb00500
Class: Metabolism > Carbohydrate metabolism

Modules complete in this genome:
* Trehalose biosynthesis, D-glucose-1P => trehalose (M00565)
* Glycogen biosynthesis, glucose-1P => glycogen/starch (M00854)

Related pathways:
* Glycolysis / Gluconeogenesis; Mycolic acid biosynthesis; Amino sugar and nucleotide sugar metabolism
